Organism: Alistipes indistinctus YIT 12060. Proteins placed by automatic annotation (unreviewed entries).

Sub-pathway: dUMP from dCTP (dUTP route)
Step 2 of 2: dUTP diphosphatase (EC 3.6.1.23). Genes: dut (HMPREF9450_00820, G5H6X7)
  dUTP + H2O = dUMP + diphosphate + H(+) [RHEA:10248]

Pathway: dUMP biosynthesis (pyrimidine metabolism) in Alistipes indistinctus YIT 12060.
